A KEGG organism pathway
Organism: Camelus bactrianus (Bactrian camel) (Eukaryotes > Animals > Mammals > Artiodactyla)
Projected from a reference pathway through KEGG orthologs, so not all of it need apply to this organism.

## Interactions and regulation (reference wiring, genes placed by orthology)
  Cholic acid/Chenodeoxycholate/Taurocholate binds NR1H4.
  NR1H4 binds RXRA/105068615 [RXRA].
  NR1H4 induces expression of NR0B2, ABCB11 and ABCC2.
  NR0B2 represses expression of CYP7A1, SLCO1A2/105062275 [SLCO1B] and SLC10A1.
  NR1H4 induces expression of 105062361 [ABCB4] and the complex of SLC51A + SLC51B.
  SCTR activates GNAS/105071802 [GNAS].
  GNAS/105071802 [GNAS] activates ADCY1 group (ADCY1, ADCY2, ADCY3, ADCY4, ADCY5, ADCY6, ADCY7, ADCY8, ADCY9).
  ADCY1 group activates 3',5'-Cyclic AMP.
  3',5'-Cyclic AMP activates PRKACA/PRKACB.
  PRKACA/PRKACB activates CFTR.

## Genes
  HMGCR (105064373): 3-hydroxy-3-methylglutaryl-Coenzyme A reductase [K00021; EC 1.1.1.34]
  CYP7A1 (105081472): cholesterol 7-alpha-monooxygenase [K00489; EC 1.14.14.23]
  BAAT (105067405): bile acid-CoA:amino acid N-acyltransferase [K00659; EC 2.3.1.65, 3.1.2.27, 3.1.2.2]
  105063571: UDP-glucuronosyltransferase 1-7-like [K00699; EC 2.4.1.17]
  105063572: UDP-glucuronosyltransferase 1-1-like [K00699; EC 2.4.1.17]
  105063909: UDP-glucuronosyltransferase 2B31-like [K00699; EC 2.4.1.17]
  105063910: UDP-glucuronosyltransferase 2C1-like [K00699; EC 2.4.1.17]
  105078894: UDP-glucuronosyltransferase 2B31-like [K00699; EC 2.4.1.17]
  UGT2A1 (105080417): UDP-glucuronosyltransferase 2A1 isoform X1 [K00699; EC 2.4.1.17]
  105080418: UDP-glucuronosyltransferase 2C1-like isoform X1 [K00699; EC 2.4.1.17]
  EPHX1 (105083879): epoxide hydrolase 1 [K01253; EC 3.3.2.9]
  ATP1A3 (105062463): sodium/potassium-transporting ATPase subunit alpha-3 isoform X1 [K01539; EC 7.2.2.13]
  105069515: sodium/potassium-transporting ATPase subunit alpha-2 isoform X1 [K01539; EC 7.2.2.13]
  105069516: sodium/potassium-transporting ATPase subunit alpha-4 [K01539; EC 7.2.2.13]
  ATP1A1 (105079466): sodium/potassium-transporting ATPase subunit alpha-1 [K01539; EC 7.2.2.13]
  ATP1B3 (105066824): sodium/potassium-transporting ATPase subunit beta-3 [K01540]
  ATP1B1 (105068071): sodium/potassium-transporting ATPase subunit beta-1 [K01540]
  ATP1B4 (105075952): protein ATP1B4 isoform X1 [K01540]
  ATP1B2 (105077514): sodium/potassium-transporting ATPase subunit beta-2 [K01540]
  SLCO1A2 (105062278): solute carrier organic anion transporter family member 1A2 [K03460]
  PRKACA (105068302): cAMP-dependent protein kinase catalytic subunit alpha isoform X1 [K04345; EC 2.7.11.11]
  PRKACB (105075498): cAMP-dependent protein kinase catalytic subunit beta isoform X1 [K04345; EC 2.7.11.11]
  SCTR (105068891): secretin receptor [K04588]
  105071802: guanine nucleotide-binding protein G(s) subunit alpha [K04632]
  GNAS (105071803): neuroendocrine secretory protein 55 [K04632]
  KCNN2 (105082037): potassium intermediate/small conductance calcium-activated channel subfamily N member 2 [K04943]
  CFTR (105063144): cystic fibrosis transmembrane conductance regulator [K05031; EC 5.6.1.6]
  105062275: solute carrier organic anion transporter family member 1B1-like [K05043]
  ABCB1 (105062360): multidrug resistance protein 1 [K05658; EC 7.6.2.2]
  105062361: multidrug resistance protein 3 isoform X1 [K05659; EC 7.6.2.2]
  ABCB11 (105081980): bile salt export pump [K05664]
  ABCC2 (105081751): canalicular multispecific organic anion transporter 1 isoform X1 [K05666]
  ABCC3 (105064617): canalicular multispecific organic anion transporter 2 isoform X1 [K05667]
  ABCC4 (105072674): multidrug resistance-associated protein 4 [K05673]
  ABCG2 (105077704): ATP-binding cassette sub-family G member 2 [K05681]
  ABCG5 (105079012): ATP-binding cassette sub-family G member 5 [K05683]
  ABCG8 (105079013): LOW QUALITY PROTEIN: ATP-binding cassette sub-family G member 8 [K05684]
  SLC9A1 (105063448): sodium/hydrogen exchanger 1 [K05742]
  SLC2A1 (105072730): solute carrier family 2, facilitated glucose transporter member 1 [K07299]
  ADCY1 (105080525): adenylate cyclase type 1 [K08041; EC 4.6.1.1]
  ADCY2 (105081234): adenylate cyclase type 2 [K08042; EC 4.6.1.1]
  ADCY3 (105063873): adenylate cyclase type 3 isoform X1 [K08043; EC 4.6.1.1]
  ADCY4 (105068818): adenylate cyclase type 4 [K08044; EC 4.6.1.1]
  ADCY5 (105081635): adenylate cyclase type 5 [K08045; EC 4.6.1.1]
  ADCY6 (105076187): adenylate cyclase type 6 [K08046; EC 4.6.1.1]
  ADCY7 (105074271): adenylate cyclase type 7 isoform X1 [K08047; EC 4.6.1.1]
  ADCY8 (105082946): adenylate cyclase type 8 [K08048; EC 4.6.1.1]
  ADCY9 (105064797): adenylate cyclase type 9 [K08049; EC 4.6.1.1]
  SLC22A1 (105077370): solute carrier family 22 member 1 isoform X1 [K08198]
  SLC22A7 (105083801): solute carrier family 22 member 7 [K08204]
  SLC22A8 (105070155): solute carrier family 22 member 8 [K08205]
  RXRA (105068579): retinoic acid receptor RXR-alpha [K08524]
  105068615: uncharacterized protein LOC105068615 [K08524]
  NR1H4 (105075034): LOW QUALITY PROTEIN: bile acid receptor [K08537]
  NR0B2 (105063451): nuclear receptor subfamily 0 group B member 2 [K08563]
  SLC27A5 (105074455): bile acyl-CoA synthetase [K08748; EC 6.2.1.7]
  AQP1 (105082122): aquaporin-1 [K09864]
  AQP4 (105080149): aquaporin-4 isoform X1 [K09866]
  AQP8 (105073757): aquaporin-8 [K09869]
  AQP9 (105080464): aquaporin-9 [K09877]
  SULT2A1 (105062573): bile salt sulfotransferase [K11822; EC 2.8.2.14]
  SLC9A3 (105081244): LOW QUALITY PROTEIN: sodium/hydrogen exchanger 3 [K12040]
  LDLR (105078333): low-density lipoprotein receptor isoform X1 [K12473]
  SLC4A4 (105080396): electrogenic sodium bicarbonate cotransporter 1 isoform X1 [K13575]
  SLC4A2 (105067014): anion exchange protein 2 [K13855]
  SLC4A5 (105066982): electrogenic sodium bicarbonate cotransporter 4 [K13857]
  SCARB1 (105080678): scavenger receptor class B member 1 [K13885]
  SLC5A1 (105063374): sodium/glucose cotransporter 1 [K14158]
  105069358: sodium/glucose cotransporter 1-like [K14158]
  SLC10A1 (105074712): sodium/bile acid cotransporter [K14341]
  SLC10A2 (105071361): ileal sodium/bile acid cotransporter [K14342]
  NCEH1 (105063301): neutral cholesterol ester hydrolase 1 [K14349; EC 3.1.1.-]
  SLC51A (105072394): organic solute transporter subunit alpha isoform X1 [K14360]
  SLC51B (105069220): organic solute transporter subunit beta [K14361]
  CA2 (105066579): carbonic anhydrase 2 [K18245; EC 4.2.1.1]

The pathway described above: Bile secretion - Camelus bactrianus (Bactrian camel)
KEGG pathway cbai04976
Class: Organismal Systems > Digestive system
